Organism: Jannaschia seosinensis. Proteins placed by automatic annotation (unreviewed entries).

Sub-pathway: (S)-tetrahydrodipicolinate from L-aspartate
Step 1 of 4: aspartate kinase (EC 2.7.2.4). Genes: lysC (JSE7799_00968, A0A0M7B8I6)
  L-aspartate + ATP = 4-phospho-L-aspartate + ADP [RHEA:23776]
Step 2 of 4: aspartate-semialdehyde dehydrogenase (EC 1.2.1.11). Genes: asd2 (JSE7799_03477, A0A0M7BG30)
  L-aspartate 4-semialdehyde + phosphate + NADP(+) = 4-phospho-L-aspartate + NADPH + H(+) [RHEA:24284]
Step 3 of 4: 4-hydroxy-tetrahydrodipicolinate synthase (EC 4.3.3.7). Genes: dapA_1 (JSE7799_00285, A0A0M7B4K3)
  L-aspartate 4-semialdehyde + pyruvate = (2S,4S)-4-hydroxy-2,3,4,5-tetrahydrodipicolinate + H2O + H(+) [RHEA:34171]
Step 4 of 4: 4-hydroxy-tetrahydrodipicolinate reductase (EC 1.17.1.8). Genes: dapB (JSE7799_00345, A0A0M7B4Q7)
  (S)-2,3,4,5-tetrahydrodipicolinate + NADP(+) + H2O = (2S,4S)-4-hydroxy-2,3,4,5-tetrahydrodipicolinate + NADPH + H(+) [RHEA:35331]
  (S)-2,3,4,5-tetrahydrodipicolinate + NAD(+) + H2O = (2S,4S)-4-hydroxy-2,3,4,5-tetrahydrodipicolinate + NADH + H(+) [RHEA:35323]

Sub-pathway: LL-2,6-diaminopimelate from (S)-tetrahydrodipicolinate (succinylase route)
Step 1 of 3: 2,3,4,5-tetrahydropyridine-2,6-dicarboxylate N-succinyltransferase (EC 2.3.1.117). Genes: dapD (JSE7799_01510, A0A0M7BA21)
  (S)-2,3,4,5-tetrahydrodipicolinate + succinyl-CoA + H2O = (S)-2-succinylamino-6-oxoheptanedioate + CoA [RHEA:17325]
Step 3 of 3: succinyl-diaminopimelate desuccinylase (EC 3.5.1.18). Genes: dapE_2 (JSE7799_01514, A0A0M7B7N4), dapE_1 (JSE7799_00613, A0A0M7B7W4)
  N-succinyl-(2S,6S)-2,6-diaminopimelate + H2O = (2S,6S)-2,6-diaminopimelate + succinate [RHEA:22608]

Sub-pathway: DL-2,6-diaminopimelate from LL-2,6-diaminopimelate
Step 1 of 1: diaminopimelate epimerase (EC 5.1.1.7). Genes: dapF (JSE7799_00655, A0A0M7B823)
  (2S,6S)-2,6-diaminopimelate = meso-2,6-diaminopimelate [RHEA:15393]

Pathway: L-lysine biosynthesis via DAP pathway (amino-acid biosynthesis) in Jannaschia seosinensis.
